EMBL GEMs Rubellimicrobium thermophilum DSM 16684, a genome-scale metabolic model of Rubellimicrobium thermophilum DSM 16684: subsystems with one or two reactions
The model file names no subsystems; reactions are grouped by the subsystem or pathway that their identifiers have in BiGG, VMH, KEGG or MetaCyc, so a group may be only a fragment of its pathway.

Aromatic Acid Breakdown
1. HPA permease (3HOXPACt2pp)
   H+ [periplasm] + 3 Hydroxyphenylacetic acid [periplasm] => H+ [cytosol] + 3 Hydroxyphenylacetic acid [cytosol]
   Genes: WP_021097308.1
2. HPA monooxygenase (3HPAOX), EC 1.14.14.9
   H+ + Nicotinamide adenine dinucleotide - reduced + O2 + 3 Hydroxyphenylacetic acid => H2O + Nicotinamide adenine dinucleotide + 3-4-Dihydroxyphenylacetate  (cytosol)
   Genes: WP_021099069.1 and WP_021099151.1

Benzoate degradation
1. 3-oxoadipyl-CoA thiolase (3OXCOAT), EC 2.3.1.174
   Coenzyme A + 3-Oxoadipyl-CoA => Acetyl-CoA + Succinyl-CoA  (cytosol)

Lipids
1. Acetyl CoA C acyltransferase  decanoyl CoA (ACACT5r_1), EC 2.3.1.16
   Acetyl-CoA + Decanoyl CoA <=> 3-Oxododecanoyl-CoA + Coenzyme A  (cytosol)
2. Acyl CoA dehydrogenase  decanoyl CoA (ACOAD4_1), EC 1.1.1, 1.3.99.3
   Nicotinamide adenine dinucleotide + Decanoyl CoA <=> Trans-Dec-2-enoyl-CoA + H+ + Nicotinamide adenine dinucleotide - reduced  (cytosol)
   Genes: WP_021098974.1

Aminosugars metabolism
1. Phosphoacetylglucosamine mutase (ACGAMPM), EC 5.4.2.3
   N-Acetyl-D-glucosamine 6-phosphate <=> N-Acetyl-D-glucosamine 1-phosphate  (cytosol)

Nucleotide Metabolism
1. Adenylate kinase (Inorganic triphosphate) (ADK2), EC 2.7.4.3
   AMP + Inorganic triphosphate <=> ADP + Diphosphate  (cytosol)
   Genes: WP_040645725.1
2. 5-Methylcytosine aminohydrolase (MCSNAH), EC 3.5.4.1
   H+ + H2O + 5-Methylcytosine <=> Ammonium + Thymine  (cytosol)
   Genes: WP_021096813.1

TCA cycle
1. Pyruvate dehydrogenase (dihydrolipoamide dehydrogenase) reversible (PDHcr), EC 1.8.1.4
   Nicotinamide adenine dinucleotide + Dihydrolipoamide => H+ + Nicotinamide adenine dinucleotide - reduced + Lipoamide  (cytosol)
   Genes: WP_021098143.1
2. Oxoglutarate dehydrogenase (lipoamide) (AKGDa), EC 1.2.4.2
   2-Oxoglutarate + H+ + Lipoamide <=> CO2 + S Succinyldihydrolipoamide  (cytosol)
   Genes: WP_021098147.1

Amino Acid Metabolism
1. L-alanine dehydrogenase (ALAD_L), EC 1.4.1.1
   L-Alanine + H2O + Nicotinamide adenine dinucleotide => H+ + Nicotinamide adenine dinucleotide - reduced + Ammonium + Pyruvate  (cytosol)
   Genes: WP_021097865.1
2. Ornithine transacetylase (ORNTAC), EC 2.3.1.35
   N2-Acetyl-L-ornithine + L-Glutamate <=> N-Acetyl-L-glutamate + Ornithine  (cytosol)
   Genes: WP_021097806.1 or WP_021098412.1

Redox Metabolism
1. Aldehyde dehydrogenase  formaldehyde  NAD (ALDD1), EC 1.2.1.46
   Formaldehyde + H2O + Nicotinamide adenine dinucleotide => Formate + 2 H+ + Nicotinamide adenine dinucleotide - reduced  (cytosol)
   Genes: WP_021096285.1 or WP_021098724.1

beta-Alanine metabolism
1. B alanine pyruvate aminotransferase (APATr), EC 2.6.1.18
   Beta-Alanine + Pyruvate <=> L-Alanine + Malonate semialdehyde  (cytosol)

Sulfur metabolism
1. Adenosine 5'-phosphosulfate reductase; (APSR), EC 1.8.4.10
   Adenosine 5'-phosphosulfate + Reduced thioredoxin => AMP + 2 H+ + Sulfite + Oxidized thioredoxin  (cytosol)
   Genes: WP_021099214.1
2. Sulfite reductase (NADPH2) (SULRi), EC 1.8.1.2
   5 H+ + 3 Nicotinamide adenine dinucleotide phosphate - reduced + Sulfite => 3 H2O + Hydrogen sulfide + 3 Nicotinamide adenine dinucleotide phosphate  (cytosol)
   Genes: WP_021098079.1 and WP_021099213.1

Alternate Carbon and Nitrogen source, Amines and Polyamines Metabolism
1. Betaine-aldehyde dehydrogenase (BETALDHy), EC 1.2.1.8
   Betaine aldehyde + H2O + Nicotinamide adenine dinucleotide phosphate => Glycine betaine + 2 H+ + Nicotinamide adenine dinucleotide phosphate - reduced  (cytosol)
   Genes: WP_084465010.1

Aromatic Compound degradation
1. Benzoylsuccinyl-CoA thiolase (BSCT)
   Coenzyme A + 4 H+ + O-Succinylbenzoyl-CoA <=> Succinyl-CoA + Benzoyl-CoA  (cytosol)
2. Succinyl:benzoate CoA transferase (SUCBZT1)
   4 H+ + Succinyl-CoA + Benzoate <=> Succinate + Benzoyl-CoA  (cytosol)

Aromatic Compounds Degradation, Toluene Pathway
1. Catechol 2 3 dioxygenase (CAT23DOX), EC 1.13.11.2
   O2 + Catechol => 2-Hydroxymuconate semialdehyde  (cytosol)
   Genes: WP_084464976.1
2. 2 hydroxymuconic semi aldehyde (HMSH), EC 3.7.1.9
   H2O + 2-Hydroxymuconate semialdehyde => Formate + 2 H+ + 2-Oxopent-4-enoate  (cytosol)
   Genes: WP_021098959.1

Other Amino Acid Metabolism
1. Choline dehydrogenase (CHOLD), EC 1.1.1.1
   Choline + Nicotinamide adenine dinucleotide => Betaine aldehyde + H+ + Nicotinamide adenine dinucleotide - reduced  (cytosol)
   Genes: WP_021098681.1
2. G glutamyltransferase (GTMLT), EC 2.3.2.2
   L-Alanine + Reduced glutathione => Cys-Gly + 5 L Glutamyl L alanine  (cytosol)

UTP/CTP de novo Synthesis
1. DHORD3, EC 1.3.3.1
   (S)-Dihydroorotate + Menaquinone 6 <=> Orotate + Menaquinol 6  (cytosol)
   Genes: WP_084465026.1

Riboflavin metabolism
1. GTP cyclohydrolase II (GTPCII)
   GTP + 3 H2O => Formate + 2 H+ + Diphosphate + 2 5 Diamino 6 hydroxy 4 5 phosphoribosylamino pyrimidine  (cytosol)
   Genes: WP_021097162.1 or WP_040645126.1
2. Diaminohydroxyphosphoribosylaminopyrimidine deaminase (DHPPDA)
   H+ + H2O + 2 5 Diamino 6 hydroxy 4 5 phosphoribosylamino pyrimidine => 5-Amino-6-(5'-phosphoribosylamino)uracil + Ammonium  (cytosol)

Respiratory chain
1. FADOX
   Flavin adenine dinucleotide reduced + Menaquinone 6 => Flavin adenine dinucleotide oxidized + Menaquinol 6  (cytosol)

Fatty Acid Metabolism
1. FAO10
   ATP + 9 Coenzyme A + 7 Flavin adenine dinucleotide oxidized + 8 H2O + 8 Nicotinamide adenine dinucleotide + Octadecenoate (n-C18:1) => 9 Acetyl-CoA + AMP + 7 Flavin adenine dinucleotide reduced + 8 H+ + 8 Nicotinamide adenine dinucleotide - reduced + Diphosphate  (cytosol)
2. Fatty acid oxidation (octadecanoate) (FAO3)
   ATP + 9 Coenzyme A + 8 Flavin adenine dinucleotide oxidized + 8 H2O + 8 Nicotinamide adenine dinucleotide + Octadecanoate (n-C18:0) => 9 Acetyl-CoA + AMP + 8 Flavin adenine dinucleotide reduced + 8 H+ + 8 Nicotinamide adenine dinucleotide - reduced + Diphosphate  (cytosol)

Energy Metabolism
1. Quinon:iron(III) oxidoreductase (FERIRDe)
   2 Fe3+ [extracellular space] + Ubiquinol [cytosol] => 2 Fe2+ [extracellular space] + 2 H+ [extracellular space] + Ubiquinone [cytosol]
2. Ferredoxin NADPH linked hydrogenase (HYDFDN2r)
   2 H2 + Nicotinamide adenine dinucleotide phosphate + Ferredoxin (oxidized form 4:2) <=> 3 H+ + Nicotinamide adenine dinucleotide phosphate - reduced + Ferredoxin (reduced form 4:2)  (cytosol)

Glycolysis
1. GADktpp, EC 1.1.99.3
   Flavin adenine dinucleotide oxidized [cytosol] + D-Gluconate [periplasm] <=> Flavin adenine dinucleotide reduced [cytosol] + 2-Dehydro-D-gluconate [periplasm]
   Genes: WP_021096621.1 and WP_021097082.1

One carbon pool by folate
1. Glycine cleavage complex (GCCb), EC 2.1.2.10
   5,6,7,8-Tetrahydrofolate + S Aminomethyldihydrolipoylprotein => 5,10-Methylenetetrahydrofolate + Ammonium + Dihydrolipolprotein  (cytosol)
   Genes: WP_021098968.1 or WP_040644861.1

Membrane Metabolism
1. GGLUCT2
   5 L Glutamyl L alanine => L-Alanine + 5-Oxoproline  (cytosol)

Glutamate metabolism
1. Glutamine synthetase (GLNS), EC 6.3.1.2
   ATP + L-Glutamate + Ammonium => ADP + L-Glutamine + H+ + Phosphate  (cytosol)
   Genes: WP_021096731.1 or WP_021097579.1 or WP_021098646.1
2. Glutamate dehydrogenase  NAD (GLUDxi), EC 1.4.1.4
   L-Glutamate + H2O + Nicotinamide adenine dinucleotide => 2-Oxoglutarate + H+ + Nicotinamide adenine dinucleotide - reduced + Ammonium  (cytosol)
   Genes: WP_040645371.1

Glyoxylate and dicarboxylate metabolism
1. Glyoxylate oxidase (GLXO1)
   Glyoxylate + H2O + Nicotinamide adenine dinucleotide => 2 H+ + Nicotinamide adenine dinucleotide - reduced + Oxalate  (cytosol)
   Genes: WP_021098724.1

Calvin cycle/Pentose phosphate pathway
1. Glyoxalase I; Ni-dependent (GLYOX_1), EC 4.4.1.5
   (R)-S-Lactoylglutathione <=> Reduced glutathione + Methylglyoxal  (cytosol)
   Genes: WP_021097491.1

Channel-type facilitator
1. Potassium transport out via proton antiport (Kt3r)
   Potassium [cytosol] + H+ [extracellular space] => H+ [cytosol] + Potassium [extracellular space]
   Genes: WP_021096199.1 or WP_021098822.1 or WP_021098824.1 or WP_021098825.1 or WP_040645873.1

Anaplerotic Pathway
1. Lactate dehydrogenase (LACD)
   Menaquinol 8 + 2 Pyruvate + Dihydrolipoyl carrier protein LarG <=> 2 D-Lactate + Menaquinone 8 + Lipoyl carrier protein LarG  (cytosol)

Starch and sucrose metabolism
1. Alpha glucosidase (MALT), EC 3.2.1.20
   H2O + Maltose => 2 D-Glucose  (cytosol)
   Genes: WP_021098080.1

1 2 Propanediol Catabolism
1. Methylmalonate-semialdehyde dehydrogenase (propanol) (MMSAD2), EC 1.2.1.87
   Coenzyme A + Nicotinamide adenine dinucleotide + Propanal <=> H+ + Nicotinamide adenine dinucleotide - reduced + Propanoyl-CoA  (cytosol)
   Genes: WP_021097229.1

Inositol Metabolism
1. Methylmalonate-semialdehyde dehydrogenase (malonic semialdehyde) (MMSAD3), EC 1.2.1.27
   Coenzyme A + Malonate semialdehyde + Nicotinamide adenine dinucleotide => Acetyl-CoA + CO2 + Nicotinamide adenine dinucleotide - reduced  (cytosol)
   Genes: WP_021097229.1

Sugar Metabolism
1. MOTS
   Maltoheptaose => Maltooligosyltrehalose  (cytosol)
   Genes: WP_021098803.1
2. MOTH
   H2O + Maltooligosyltrehalose => Maltopentaose + Trehalose  (cytosol)

Other
1. Ammomnium proton dissociation (NH3c)
   H+ + Ammonia <=> Ammonium  (cytosol)
   Genes: none (spontaneous)

Biomass and maintenance functions
1. Nucleoside-triphosphatase (ATP) (NTP1), EC 3.6.4.9
   ATP + H2O => ADP + H+ + Phosphate  (cytosol)
   Genes: WP_021097659.1 or WP_021098267.1
2. ATP maintenance requirement (ATPM), EC 3.6.1.15, 3.6.1.3, 3.6.1.5
   ATP + H2O => ADP + H+ + Phosphate  (cytosol)
   Genes: none (spontaneous)

Glutathione metabolism
1. 5-Oxoproline amidohydrolase (ATP-hydrolysing) (ir) (OPAH), EC 3.5.2.9
   ATP + 2 H2O + 5-Oxoproline => ADP + L-Glutamate + H+ + Phosphate  (cytosol)
   Genes: WP_021098076.1 or WP_021098913.1

Respiration
1. Polyphosphate kinase (PPK2r)
   ATP + Diphosphate => ADP + Inorganic triphosphate  (cytosol)
   Genes: WP_051150382.1

ATP-driven transport
1. Raffinose transport via ABC system (import) (RAFFabc)
   ATP [cytosol] + H2O [cytosol] + Raffinose [extracellular space] => ADP [cytosol] + H+ [cytosol] + Phosphate [cytosol] + Raffinose [cytosol]

Raffinose Metabolism
1. Raffinose hydrolyzing enzyme (RAFH), EC 3.2.1.26
   H2O + Raffinose => D-Fructose + Melibiose  (cytosol)
   Genes: WP_021098181.1

Alternate Carbon source
1. Raffinose hydrolase (RAFHpp), EC 3.2.1.26
   H2O + Raffinose => D-Fructose + Melibiose  (periplasm)
   Genes: WP_021098181.1

Secondary transporters
1. D sorbitol transport in via proton symport (SBTt2)
   H+ [extracellular space] + D-Sorbitol [extracellular space] => H+ [cytosol] + D-Sorbitol [cytosol]

Oxidoreduction of electron transfer metabolites
1. Succinyl-coA reductase (NADPH) (SSCOARy), EC 1.2.1.76
   H+ + Nicotinamide adenine dinucleotide phosphate - reduced + Succinyl-CoA <=> Coenzyme A + Nicotinamide adenine dinucleotide phosphate + Succinic semialdehyde  (cytosol)
   Genes: WP_021098065.1

SUCC transport
1. Succinate transport via ABC system (SUCCabc)
   ATP [cytosol] + H2O [cytosol] + Succinate [extracellular space] => ADP [cytosol] + H+ [cytosol] + Phosphate [cytosol] + Succinate [cytosol]
   Genes: WP_021096264.1

Lipopolysaccharide biosynthesis
1. DTDP-4-dehydrorhamnose reductase (TDPDRRr), EC 1.1.1.133
   DTDP-L-rhamnose + Nicotinamide adenine dinucleotide phosphate <=> DTDP-4-dehydro-6-deoxy-L-mannose + H+ + Nicotinamide adenine dinucleotide phosphate - reduced  (cytosol)

Cofactor and Prosthetic Group Metabolism
1. Hydrogen peroxide reductase (thioredoxin) (THIORDXi), EC 1.11.1.16
   Hydrogen peroxide + Reduced thioredoxin => 2 H2O + Oxidized thioredoxin  (cytosol)
   Genes: WP_021097283.1 and WP_021098306.1

Thiamine metabolism
1. Thiaminase (TMN), EC 3.5.99.2
   H2O + Thiamin => 4-Amino-5-hydroxymethyl-2-methylpyrimidine + 4-Methyl-5-(2-hydroxyethyl)-thiazole + H+  (cytosol)

Tryptophan metabolism
1. Tryptophan transaminase (TRPTA), EC 2.6.1.27
   2-Oxoglutarate + L-Tryptophan <=> L-Glutamate + Indolepyruvate  (cytosol)
   Genes: WP_021097819.1 or WP_021099338.1

UREA CYCLE
1. Urease (UREA), EC 3.5.1.5
   2 H+ + H2O + Urea => CO2 + 2 Ammonium  (cytosol)

Transport, ABC system
1. Urea transport via ABC system (periplasm) (UREAabcpp)
   ATP [cytosol] + H2O [cytosol] + Urea [periplasm] => ADP [cytosol] + H+ [cytosol] + Phosphate [cytosol] + Urea [cytosol]
   Genes: WP_021097064.1 and WP_021099202.1 and WP_021099203.1 and WP_021099206.1 and WP_084465121.1